L-ascorbate biosynthesis in Prauserella muralis

Class: Cofactor biosynthesis. Proteins placed by automatic annotation (unreviewed entries).

Other members. Genes: BAY60_05230 (A0A2V4BM80)
